Lysine degradation - Peptostreptococcus anaerobius
KEGG pathway panb00310
Organism: Peptostreptococcus anaerobius (Prokaryotes > Bacteria > Clostridia > Peptostreptococcus)
The steps and any description are KEGG's general ones. This genome's genes are matched to them by orthology.
Only part of this genome's gene assignments is listed here.
Class: Metabolism > Amino acid metabolism

Reactions:
  4-Trimethylammoniobutanal => 4-Trimethylammoniobutanoate. 4-Trimethylammoniobutanal + NAD+ + H2O <=> 4-Trimethylammoniobutanoate + NADH + H+ (R03283, EC 1.2.1.3). Catalysed by aldehyde dehydrogenase (NAD+): M1L67_06895.
